Organism: Lactuca sativa
Source: MapMan bin assignment (PLAZA 5.0)

Genes assigned to this bin (1):
- Lsat_1_v5_gn_5_89980

MapMan bin: Protein biosynthesis > organelle machinery > mitochondrial ribosome > large ribosomal subunit proteome > component mtRPL15
Identifier: 17.7.1.1.14
Parent bin: Protein biosynthesis > organelle machinery > mitochondrial ribosome > large ribosomal subunit proteome
